Minicystis-rosea (paromita98/RECONSTRUCTION-OF-GENOME-SCALE-METABOLIC-MODEL): UDP-N-acetylmuramoyl-pentapeptide biosynthesis II (lysine-containing)
Organism: Minicystis rosea
10 reactions and 7 genes.

1. glutamate racemase (rxn00193_c0), EC 5.1.1.3
   L-Glutamate ⇌ D-Glutamate  (cytosol)
   Genes: NZ_CP016211_1_7675709_7674918

2. UDP-N-acetylmuramoyl-L-alanine:D-glutamate ligase(ADP-forming) (rxn02008_c0), EC 6.3.2.9
   ATP + D-Glutamate + UDP-N-acetylmuramoyl-L-alanine → H+ + ADP + Phosphate + UDP-N-acetylmuramoyl-L-alanyl-D-glutamate  (cytosol)
   Genes: NZ_CP016211_1_390735_389416

3. UDP-N-acetylmuramoyl-L-alanyl-D-glutamate:L-lysine gamma-ligase (ADP-forming) (rxn02009_c0), EC 6.3.2.7
   ATP + L-Lysine + UDP-N-acetylmuramoyl-L-alanyl-D-glutamate → H+ + ADP + Phosphate + UDP-N-acetylmuramoyl-L-alanyl-D-glutamyl-L-lysine  (cytosol)

4. UDP-N-acetylmuramoyl-L-alanyl-D-glutamyl-L-lysine:alanyl-D-alanine ligase (ADP-forming) (rxn03140_c0), EC 6.3.2.10
   ATP + Ala-Ala + UDP-N-acetylmuramoyl-L-alanyl-D-glutamyl-L-lysine → H+ + ADP + Phosphate + UDP-N-acetylmuramoyl-L-alanyl-D-glutamyl-L-lysyl-D-alanyl-D-alanine  (cytosol)

5. Phosphoenolpyruvate:UDP-N-acetyl-D-glucosamine 1-carboxyvinyl-transferase (rxn00461_c0), EC 2.5.1.7
   Phosphoenolpyruvate + UDP-N-acetylglucosamine → Phosphate + UDP-N-acetylglucosamine enolpyruvate  (cytosol)
   Genes: NZ_CP016211_1_9747947_9749215

6. UDP-N-acetylmuramate:NADP+ oxidoreductase (rxn02284_c0), EC 1.3.1.98, 1.1.1.158
   H+ + NADH + UDP-N-acetylglucosamine enolpyruvate → NAD + UDP-MurNAc  (cytosol)
   Genes: NZ_CP016211_1_11002269_11003297

7. UDP-N-acetylmuramate:L-alanine ligase (ADP-forming) (rxn02286_c0), EC 6.3.2.8
   ATP + L-Alanine + UDP-MurNAc → H+ + ADP + Phosphate + UDP-N-acetylmuramoyl-L-alanine  (cytosol)
   Genes: NZ_CP016211_1_386928_385561

8. UDP-N-acetylmuramate:NADP+ oxidoreductase (rxn02285_c0), EC 1.3.1.98, 1.1.1.158
   H+ + NADPH + UDP-N-acetylglucosamine enolpyruvate → NADP + UDP-MurNAc  (cytosol)
   Genes: NZ_CP016211_1_11002269_11003297

9. D-AlanineD-Alanine ligase (ADP-forming) (rxn00851_c0), EC 6.3.2.4
   ATP + 2 D-Alanine → H+ + ADP + Phosphate + Ala-Ala  (cytosol)
   Genes: NZ_CP016211_1_11068045_11066945 or NZ_CP016211_1_14477427_14478356

10. UDP-N-acetylmuramoyl-L-alanyl-D-glutamyl-meso-2,6-diaminoheptanedioate:D-alanyl-D-alanine ligase(ADP-forming) (rxn03164_c0), EC 6.3.2.10
   ATP + Ala-Ala + UDP-N-acetylmuramoyl-L-alanyl-D-gamma-glutamyl-meso-2-6-diaminopimelate → H+ + ADP + Phosphate + UDP-N-acetylmuramoyl-L-alanyl-D-glutamyl-6-carboxy-L-lysyl-D-alanyl- D-alanine  (cytosol)